One carbon pool by folate in unclassified Christensenellaceae-Catabacteriaceae (metagenomic species pangenome msp_1094)
Subsystem of Gut microbiome atlas model msp_1094, a genome-scale metabolic model of unclassified Christensenellaceae-Catabacteriaceae (metagenomic species pangenome msp_1094). It holds 9 reactions.
The model file names no subsystems; reactions are grouped by the subsystem or pathway that their identifiers have in BiGG, VMH, KEGG or MetaCyc, so a group may be only a fragment of its pathway.

- NADP + 5-10-Methylenetetrahydrofolate <-> NADPH + 5-10-Methenyltetrahydrofolate in the cytosol. 5,10-methylenetetrahydrofolate:NADP+ oxidoreductase (EC 1.5.1.5), no gene assigned.
- H2O + 5-10-Methenyltetrahydrofolate <-> H+ + 10-Formyltetrahydrofolate in the cytosol. 5,10-Methenyltetrahydrofolate 5-hydrolase(decyclizing) (EC 3.5.4.9, 6.3.4.3), no gene assigned.
- 10-Formyltetrahydrofolate + L-Methionyl-tRNA -> H+ + Tetrahydrofolate + N-Formylmethionyl-tRNA in the cytosol. 10-Formyltetrahydrofolate:L-methionyl-tRNA N-formyltransferase (EC 2.1.2.9), no gene assigned.
- 2 NAD + Tetrahydrofolate <-> 2 NADH + 2 H+ + Folate in the cytosol. 5,6,7,8-Tetrahydrofolate:NAD+ oxidoreductase (EC 1.5.1.3), no gene assigned.
- H2O + 5-10-Methenyltetrahydrofolate <-> H+ + 5-Formyltetrahydrofolate in the cytosol. S-Aminomethyldihydrolipoylprotein:(6S)-tetrahydrofolate (EC 2.1.2.10), no gene assigned.
- ATP + 5-Formyltetrahydrofolate -> ADP + Phosphate + 5-10-Methenyltetrahydrofolate in the cytosol. 5-Formyltetrahydrofolate cyclo-ligase (ADP-forming) (EC 6.3.3.2), no gene assigned.
- H2O + 5-10-Methenyltetrahydrofolate + GAR -> 2 H+ + Tetrahydrofolate + N-Formyl-GAR in the cytosol. rxn03005 (EC 2.1.2.2), no gene assigned.
- NADPH + H+ + 5-10-Methylenetetrahydrofolate -> NADP + 5-Methyltetrahydrofolate in the cytosol. 5-methyltetrahydrofolate:NADP+ oxidoreductase (EC 1.5.1.20, 1.7.99.5), no gene assigned.
- NADH + H+ + 5-10-Methylenetetrahydrofolate -> NAD + 5-Methyltetrahydrofolate in the cytosol. 5-methyltetrahydrofolate:NAD+ oxidoreductase (EC 1.5.1.20), no gene assigned.